Organism: Aliivibrio wodanis. Proteins placed by automatic annotation (unreviewed entries).

Member: aconitate hydratase (EC 4.2.1.3); 2-methylisocitrate dehydratase (EC 4.2.1.99). Genes: acnB (AWOD_I_0437, A0A090IIZ9)
  citrate = D-threo-isocitrate [RHEA:10336]
  (2S,3R)-3-hydroxybutane-1,2,3-tricarboxylate = 2-methyl-cis-aconitate + H2O [RHEA:17941]

Pathway: propanoate degradation (organic acid metabolism) in Aliivibrio wodanis.
